MapMan bin: Cell cycle organisation > DNA replication > preinitiation > origin recognition complex > component ORC5
Species: Triticum dicoccoides
Database: MapMan bin assignment (PLAZA 5.0)
Identifier: 13.2.1.1.5
Parent bin: Cell cycle organisation > DNA replication > preinitiation > origin recognition complex

Genes assigned to this bin (2):
- LOC119303223 (origin of replication complex subunit 5-like)
- LOC119311892 (origin of replication complex subunit 5-like)
